Clusters of the STRING functional association network
Organism: Clostridium ljungdahlii DSM 13528

Mixed, incl. IMP salvage, and PP-loop family: greA3, ADK17165.1, dus2, ftsH3, hpt, tilS
Lipopolysaccharide core region metabolic process, and Toxin biosynthetic process: ADK14032.1, ADK14033.1, ADK14034.1, ADK14035.1, ADK14036.1
Mixed, incl. Mannosylation, and NodB homology domain: ADK13527.1, ADK13528.1, ADK13529.1, ADK13534.1, ADK13700.1, ADK14398.1, ubiA, ADK14400.1, ADK14401.1, ADK14678.1, ADK15048.1, ADK15731.1, ADK15734.1, ADK15735.1, ADK15888.1, ADK16504.1, ADK16505.1, ADK16837.1, ADK16913.1, ADK16914.1, ADK16915.1, ADK17039.1, ADK17040.1, ADK17244.1, ADK17245.1
Mixed, incl. Mannosylation, and GtrA-like protein: ADK13527.1, ADK13528.1, ADK13529.1, ADK13534.1, ADK14398.1, ubiA, ADK14400.1, ADK14401.1, ADK14678.1, ADK16837.1, ADK16913.1, ADK16914.1, ADK16915.1, ADK17244.1, ADK17245.1
Dolichyl-phosphate-mannose-protein mannosyltransferase, and GtrA-like protein: ADK13527.1, ADK13528.1, ADK13529.1, ADK13534.1, ADK14678.1, ADK16913.1, ADK16914.1, ADK16915.1, ADK17244.1, ADK17245.1
Dolichyl-phosphate-mannose-protein mannosyltransferase, and GtrA-like protein: ADK13527.1, ADK13528.1, ADK13529.1, ADK13534.1, ADK14678.1
NodB homology domain, and Chitinase II: ADK13700.1, ADK15048.1, ADK15731.1, ADK15734.1, ADK15735.1, ADK15888.1, ADK16504.1, ADK16505.1, ADK17039.1, ADK17040.1
NodB homology domain, and Chitinase II: ADK13700.1, ADK15048.1, ADK15888.1, ADK16504.1, ADK16505.1
Mixed, incl. Ell wall binding domain 2 (CWB2), and Ami_3: ADK13278.1, ADK13565.1, ADK13566.1, ADK13581.1, ADK13582.1, ADK13583.1, ADK13584.1, ADK13585.1, ADK13586.1, ADK13587.1, ADK13593.1, ADK13594.1, ADK13645.1, ADK13672.1, ADK13765.1, ADK13766.1, ADK13767.1, addB, ADK13835.1, ADK13933.1, ADK13934.1, ADK14070.1, ADK14071.1, ADK14072.1, ADK14073.1, ADK14074.1, ADK14075.1, ADK14076.1, ADK14763.1, ADK14771.1, ADK14866.1, ADK14922.1, ADK14938.1, ADK15295.1, ADK15329.1, ADK15348.1, ADK15533.1, ADK15683.1, ADK15746.1, ADK15800.1, ADK16021.1, ADK16022.1, ADK16079.1, ADK16156.1, ADK16344.1, addA, ADK16557.1, ADK16585.1, ADK16676.1, ADK16851.1, ADK16945.1, ADK16946.1, menA, ADK17053.1, ubiE, ADK17056.1, ADK17057.1, ADK17093.1
Mixed, incl. Ell wall binding domain 2 (CWB2), and Ami_3: ADK13278.1, ADK13565.1, ADK13566.1, ADK13581.1, ADK13582.1, ADK13583.1, ADK13584.1, ADK13585.1, ADK13586.1, ADK13587.1, ADK13593.1, ADK13594.1, ADK13645.1, ADK13672.1, ADK13765.1, ADK13766.1, ADK13767.1, addB, ADK13835.1, ADK13933.1, ADK13934.1, ADK14070.1, ADK14071.1, ADK14072.1, ADK14073.1, ADK14074.1, ADK14075.1, ADK14076.1, ADK14763.1, ADK14771.1, ADK14866.1, ADK14922.1, ADK14938.1, ADK15295.1, ADK15348.1, ADK15533.1, ADK15683.1, ADK15746.1, ADK15800.1, ADK16021.1, ADK16022.1, ADK16079.1, ADK16156.1, ADK16344.1, addA, ADK16557.1, ADK16585.1, ADK16676.1, ADK16851.1, ADK16945.1, ADK16946.1, ADK17093.1
Mixed, incl. Ell wall binding domain 2 (CWB2), and Ami_3: ADK13278.1, ADK13565.1, ADK13566.1, ADK13581.1, ADK13582.1, ADK13583.1, ADK13584.1, ADK13585.1, ADK13586.1, ADK13587.1, ADK13593.1, ADK13594.1, ADK13645.1, ADK13672.1, ADK13765.1, ADK13766.1, ADK13767.1, addB, ADK13835.1, ADK13933.1, ADK13934.1, ADK14763.1, ADK14771.1, ADK14866.1, ADK14922.1, ADK14938.1, ADK15295.1, ADK15348.1, ADK15533.1, ADK15683.1, ADK15746.1, ADK15800.1, ADK16079.1, ADK16156.1, ADK16344.1, addA, ADK16557.1, ADK16585.1, ADK16676.1, ADK16851.1, ADK16945.1, ADK16946.1, ADK17093.1
Mixed, incl. Ell wall binding domain 2 (CWB2), and PD-(D/E)XK endonuclease-like domain, AddAB-type: ADK13565.1, ADK13566.1, ADK13581.1, ADK13582.1, ADK13583.1, ADK13584.1, ADK13585.1, ADK13586.1, ADK13587.1, ADK13645.1, ADK13672.1, ADK13765.1, ADK13766.1, ADK13767.1, addB, ADK13835.1, ADK14771.1, ADK14866.1, ADK14922.1, ADK14938.1, ADK15295.1, ADK15348.1, ADK15533.1, ADK15683.1, ADK15746.1, ADK15800.1, ADK16079.1, ADK16344.1, addA, ADK16557.1, ADK16585.1, ADK16676.1, ADK16851.1, ADK16946.1
Mixed, incl. Ell wall binding domain 2 (CWB2), and PAP2 superfamily: ADK13565.1, ADK13566.1, ADK13581.1, ADK13582.1, ADK13583.1, ADK13584.1, ADK13585.1, ADK13586.1, ADK13587.1, ADK13645.1, ADK13672.1, ADK13835.1, ADK14771.1, ADK14866.1, ADK14922.1, ADK14938.1, ADK15295.1, ADK15348.1, ADK15533.1, ADK15683.1, ADK15746.1, ADK15800.1, ADK16079.1, ADK16344.1, ADK16557.1, ADK16585.1, ADK16676.1, ADK16851.1, ADK16946.1
Mixed, incl. Ell wall binding domain 2 (CWB2), and PAP2 superfamily: ADK13565.1, ADK13582.1, ADK13583.1, ADK13584.1, ADK13585.1, ADK13586.1, ADK13587.1, ADK13645.1, ADK13672.1, ADK13835.1, ADK14771.1, ADK14866.1, ADK15295.1, ADK15348.1, ADK15746.1, ADK15800.1, ADK16079.1, ADK16344.1, ADK16557.1, ADK16851.1
Ell wall binding domain 2 (CWB2), and ABC-2 family transporter protein: ADK13565.1, ADK13582.1, ADK13583.1, ADK13584.1, ADK13585.1, ADK13586.1, ADK13587.1, ADK14866.1, ADK15295.1, ADK15800.1, ADK16079.1
Ell wall binding domain 2 (CWB2): ADK13565.1, ADK13582.1, ADK15295.1, ADK15800.1, ADK16079.1
ABC-2 family transporter protein, and Two-component regulatory system: ADK13583.1, ADK13584.1, ADK13585.1, ADK13586.1, ADK13587.1
Cellulase activity, and PAP2 superfamily: ADK13672.1, ADK15348.1, ADK16344.1, ADK16557.1, ADK16851.1
Mixed, incl. Glyco_18, and Integrin alpha, N-terminal: ADK13566.1, ADK14938.1, ADK15533.1, ADK16585.1, ADK16676.1
PD-(D/E)XK endonuclease-like domain, AddAB-type, and Periplasmic sensor-like domain superfamily: ADK13765.1, ADK13766.1, ADK13767.1, addB, addA
Mixed, incl. Protein folding, and ATP-dependent peptidase activity: ADK13212.1, ADK13461.1, dbpA, ftsH1, ADK13695.1, ADK13696.1, clpB, ADK13763.1, ADK13764.1, hrcA, grpE, dnaK, dnaJ, ADK13980.1, ADK14728.1, ADK14969.1, htpG, rotA, clpA1, clpS, ADK15626.1, ADK15698.1, ADK15719.1, clpP1, lon, clpX, clpP2, ADK16656.1, ADK16695.1, groL, groS, ftsH2, disA, radA, clpA2, mcsB, ADK17157.1, ctsR, ADK17159.1, hsp18a, hsp18b
Cationic antimicrobial peptide (CAMP) resistance: ADK13278.1, ADK13593.1, ADK13594.1, ADK14763.1, ADK16156.1, ADK16945.1, ADK17093.1
Mixed, incl. Protein folding, and Stress response: ADK13212.1, ADK13461.1, dbpA, clpB, hrcA, grpE, dnaK, dnaJ, ADK13980.1, ADK14728.1, ADK14969.1, htpG, rotA, clpA1, clpS, ADK15626.1, ADK15698.1, ADK15719.1, clpP1, lon, clpX, clpP2, ADK16656.1, ADK16695.1, groL, groS, disA, radA, clpA2, mcsB, ADK17157.1, ctsR, ADK17159.1, hsp18a, hsp18b
Mixed, incl. Bacterial Ig-like domain, and Zinc-ribbon domain: ADK14070.1, ADK14071.1, ADK14072.1, ADK14073.1, ADK14074.1, ADK14075.1, ADK14076.1
Mixed, incl. Chaperone, and Serine protease: clpB, hrcA, grpE, dnaK, dnaJ, ADK14728.1, htpG, clpA1, clpS, clpP1, lon, clpX, clpP2, groL, groS, disA, radA, clpA2, mcsB, ADK17157.1, ctsR, ADK17159.1
Ubiquinone and other terpenoid-quinone biosynthesis, and Type II CAAX prenyl endopeptidase Rce1-like: ADK15329.1, menA, ADK17053.1, ubiE, ADK17056.1, ADK17057.1
Mixed, incl. RNA polymerase complex, and Helix-turn-helix XRE-family like proteins: ADK14725.1, ADK14726.1, ADK14727.1, ADK14729.1, ADK14730.1
Chaperone, and PUA-like superfamily: clpB, hrcA, grpE, dnaK, dnaJ, ADK14728.1, htpG, lon, clpX, clpP2, groL, groS
Mixed, incl. DNA-templated transcription, initiation, and Negative regulation of nitrogen compound metabolic process: ADK13502.1, ADK13503.1, ADK13504.1, ADK13505.1, ADK13750.1, ADK13751.1, ADK13752.1, ADK14425.1, ADK14426.1, ADK14427.1, ADK14627.1, ADK14628.1, ADK14630.1, ADK14631.1, ADK14632.1, ADK14633.1, ADK14634.1, ADK14635.1, ADK14683.1, ADK14684.1, ADK14685.1, ADK14686.1, ADK14687.1, ADK14688.1, ADK14689.1, ADK14690.1, ADK15707.1, ADK15708.1, ADK15805.1, ADK15806.1, ADK16035.1, rpoE2, ADK16037.1, ADK16353.1, ADK16468.1, ADK16469.1, ADK16470.1, ADK16471.1, ADK16477.1, ADK16478.1
Mixed, incl. DNA-templated transcription, initiation, and Transcription regulator PadR, N-terminal: ADK13502.1, ADK13503.1, ADK13504.1, ADK13505.1, ADK13750.1, ADK13751.1, ADK13752.1, ADK14425.1, ADK14426.1, ADK14427.1, ADK14683.1, ADK14684.1, ADK14685.1, ADK14686.1, ADK14687.1, ADK14688.1, ADK14689.1, ADK14690.1, ADK15707.1, ADK15708.1, ADK15805.1, ADK15806.1, ADK16035.1, rpoE2, ADK16037.1, ADK16353.1, ADK16468.1, ADK16469.1, ADK16470.1, ADK16471.1, ADK16477.1, ADK16478.1
Mixed, incl. DNA-templated transcription, initiation, and Transcription regulator PadR, N-terminal: ADK13750.1, ADK13751.1, ADK13752.1, ADK14425.1, ADK14426.1, ADK14427.1, ADK14683.1, ADK14684.1, ADK14685.1, ADK14686.1, ADK14687.1, ADK14688.1, ADK14689.1, ADK14690.1, ADK15805.1, ADK15806.1, ADK16035.1, rpoE2, ADK16037.1, ADK16353.1, ADK16468.1, ADK16469.1, ADK16470.1, ADK16471.1, ADK16477.1, ADK16478.1
Mixed, incl. Domain of unknown function DUF5643, and RNA polymerase sigma-70 like: ADK14425.1, ADK14426.1, ADK14427.1, ADK14683.1, ADK14684.1, ADK14685.1, ADK14686.1, ADK14687.1, ADK14688.1, ADK14689.1, ADK14690.1, ADK15805.1, ADK15806.1, ADK16353.1, ADK16468.1, ADK16469.1, ADK16470.1, ADK16471.1, ADK16477.1, ADK16478.1
Mixed, incl. Sigma-70, region 4, and Domain of unknown function DUF5643: ADK14425.1, ADK14426.1, ADK14427.1, ADK15805.1, ADK15806.1, ADK16353.1, ADK16468.1, ADK16469.1, ADK16470.1, ADK16471.1, ADK16477.1, ADK16478.1
Sigma-70, region 4, and Domain of unknown function DUF5643: ADK14425.1, ADK14426.1, ADK14427.1, ADK15805.1, ADK15806.1, ADK16353.1
Mixed, incl. Domain of unknown function DUF5643, and Type II CAAX prenyl endopeptidase Rce1-like: ADK14683.1, ADK14684.1, ADK14685.1, ADK14686.1, ADK14687.1
Chaperone: hrcA, grpE, dnaK, dnaJ, groL, groS
Mixed, incl. RNA polymerase sigma-70 like: ADK13502.1, ADK13503.1, ADK13504.1, ADK13505.1, ADK15707.1, ADK15708.1
Response to arsenic-containing substance, and Multiheme cytochrome superfamily: ADK14627.1, ADK14628.1, ADK14630.1, ADK14631.1, ADK14632.1
Mixed, incl. tRNA 5-end processing, and NlpC/P60 family: ADK16687.1, ADK16688.1, ADK16689.1, ADK16690.1, ADK16692.1
Mostly uncharacterized, incl. SNARE associated Golgi protein, and Peptidoglycan muralytic activity: ADK13225.1, ADK13226.1, ADK13227.1, speA, ADK13230.1, ADK13232.1, ADK13233.1, ADK13237.1, rsmI, ADK13239.1, ADK13281.1, ADK13284.1, ADK13285.1, ADK13690.1, ADK13692.1, ADK13849.1, ADK14651.1, ADK14652.1, ADK14653.1, ADK14654.1, ADK14658.1, ADK14659.1, ADK14967.1, ADK15485.1, ADK15486.1, ADK15487.1, ADK16272.1, ADK16476.1, ADK16721.1, ADK16722.1, ADK16725.1, rsuA, ADK16727.1, ADK16728.1, ADK16729.1, ADK16730.1, ADK16731.1, ADK16732.1, ADK16733.1, ADK16734.1, ADK16735.1, ADK16736.1, ADK16737.1, ADK16738.1, ADK17020.1
